Ligand: PGF
Organism: Sus scrofa

Receptors in cell-cell communication lists:
- FLT1: listed by ConnectomeDB2025; inferred from the human pair; PMID 14684734, 7929268, 9452434
- NRP1: listed by ConnectomeDB2025; inferred from the human pair; PMID 11986311
- NRP2: listed by ConnectomeDB2025; inferred from the human pair; PMID 10748121